Cell wall organisation > pectin > homogalacturonan > biosynthesis > GAUT1:GAUT7 galacturonosyltransferase heterodimer
Actinidia chinensis, MapMan bin assignment (PLAZA 5.0)

Identifier: 21.3.1.1.1
Parent bin: Cell wall organisation > pectin > homogalacturonan > biosynthesis
Child terms with annotated genes: Cell wall organisation > pectin > homogalacturonan > biosynthesis > GAUT1:GAUT7 galacturonosyltransferase heterodimer > component GAUT1 (1); Cell wall organisation > pectin > homogalacturonan > biosynthesis > GAUT1:GAUT7 galacturonosyltransferase heterodimer > component GAUT7 (2)

Cell wall organisation > pectin > homogalacturonan > biosynthesis > GAUT1:GAUT7 galacturonosyltransferase heterodimer > component GAUT1 (1):
Actinidia09574

Cell wall organisation > pectin > homogalacturonan > biosynthesis > GAUT1:GAUT7 galacturonosyltransferase heterodimer > component GAUT7 (2):
Actinidia29001, Actinidia11467
